Organism: Acetoanaerobium sticklandii DSM 519. Proteins placed by automatic annotation (unreviewed entries).

Sub-pathway: 2-amino-4-hydroxy-6-hydroxymethyl-7,8-dihydropteridine diphosphate from 7,8-dihydroneopterin triphosphate
Step 3 of 4: dihydroneopterin aldolase (EC 4.1.2.25). Genes: folB (CLOST_1759, E3PSM5)
  7,8-dihydroneopterin = 6-hydroxymethyl-7,8-dihydropterin + glycolaldehyde [RHEA:10540]
Step 4 of 4: 2-amino-4-hydroxy-6-hydroxymethyldihydropteridine diphosphokinase (EC 2.7.6.3). Genes: folK (CLOST_1758, E3PSM4)
  6-hydroxymethyl-7,8-dihydropterin + ATP = (7,8-dihydropterin-6-yl)methyl diphosphate + AMP + H(+) [RHEA:11412]

Sub-pathway: 7,8-dihydrofolate from 2-amino-4-hydroxy-6-hydroxymethyl-7,8-dihydropteridine diphosphate and 4-aminobenzoate
Step 1 of 2: dihydropteroate synthase (EC 2.5.1.15). Genes: folP (CLOST_1760, E3PSM6)
  (7,8-dihydropterin-6-yl)methyl diphosphate + 4-aminobenzoate = 7,8-dihydropteroate + diphosphate [RHEA:19949]

Not placed at a step:
Other members. Genes: CLOST_2476 (E3PVD8)

Pathway: tetrahydrofolate biosynthesis (cofactor biosynthesis) in Acetoanaerobium sticklandii DSM 519.
